A0A1D6F9C6
Organism: Zea mays

Ligands in cell-cell communication lists:
A0A317Y9G5: listed by PlantPhoneDB; from orthologs
LOC103631704: listed by PlantPhoneDB; from orthologs